One subsystem of Gut microbiome atlas model msp_0472, a genome-scale metabolic model of unclassified Clostridiales Family XIII. Incertae Sedis (metagenomic species pangenome msp_0472): 9 reactions.
The model file names no subsystems; reactions are grouped by the subsystem or pathway that their identifiers have in BiGG, VMH, KEGG or MetaCyc, so a group may be only a fragment of its pathway.

1. L-Tyrosine carboxy-lyase, EC 4.1.1.25, 4.1.1.28
   H+ + L-Tyrosine => CO2 + Tyramine  (cytosol)

2. 3-Hydroxy-L-tyrosine carboxy-lyase, EC 4.1.1.25, 4.1.1.28
   H+ + L-Dopa => CO2 + Dopamine  (cytosol)

3. S-Adenosyl-L-methionine:catechol O-methyltransferase, EC 2.1.1.6
   S-Adenosyl-L-methionine + Dopamine => S-Adenosyl-homocysteine + H+ + 3-Methoxytyramine  (cytosol)

4. S-Adenosyl-L-methionine:catechol O-methyltransferase, EC 2.1.1.6
   S-Adenosyl-L-methionine + Homoprotocatechuate <=> S-Adenosyl-homocysteine + H+ + Homovanillate  (cytosol)

5. S-Adenosyl-L-methionine:catechol O-methyltransferase, EC 2.1.1.6
   S-Adenosyl-L-methionine + Dihydroxymandelic acid <=> S-Adenosyl-homocysteine + H+ + Vanillylmandelic acid  (cytosol)

6. S-Adenosyl-L-methionine:catechol O-methyltransferase, EC 2.1.1.6
   S-Adenosyl-L-methionine + Arterenol => S-Adenosyl-homocysteine + H+ + L-Normetanephrine  (cytosol)

7. S-Adenosyl-L-methionine:catechol O-methyltransferase, EC 2.1.1.6
   S-Adenosyl-L-methionine + L-Adrenaline => S-Adenosyl-homocysteine + H+ + L-Metanephrine  (cytosol)

8. 3,4-Dihydroxyphenylethyleneglycol:NAD+ oxidoreductase, EC 1.1.1.1
   NADH + H+ + 3,4-Dihydroxymandelaldehyde => NAD + 3,4-Dihydroxyphenylethyleneglycol  (cytosol)

9. S-Adenosyl-L-methionine:catechol O-methyltransferase, EC 2.1.1.6
   S-Adenosyl-L-methionine + 3,4-Dihydroxyphenylethyleneglycol => S-Adenosyl-homocysteine + H+ + 3-Methoxy-4-hydroxyphenylethyleneglycol  (cytosol)

Subsystem: Tyrosine metabolism